Gut microbiome atlas model msp_0173: Vitamin B6 metabolism
Organism: Christensenellaceae bacterium Phil1 & [Clostridium] sp. CAG:226 (metagenomic species pangenome msp_0173)
3 reactions.
The model file names no subsystems; reactions are grouped by the subsystem or pathway that their identifiers have in BiGG, VMH, KEGG or MetaCyc, so a group may be only a fragment of its pathway.

1. ATP:pyridoxal 5'-phosphotransferase, EC 2.7.1.35
   ATP + Pyridoxal -> ADP + Pyridoxal phosphate  (cytosol)

2. O-Phospho-4-hydroxy-L-threonine:2-oxoglutarate aminotransferase, EC 2.6.1.52
   2-Oxoglutarate + 4-(Phosphonooxy)-threonine <-> L-Glutamate + 2-Oxo-3-hydroxy-4-phosphobutanoate  (cytosol)

3. O-Phospho-4-hydroxy-L-threonine phospho-lyase (adding water), EC 4.2.3.1
   H2O + 4-(Phosphonooxy)-threonine -> Phosphate + H+ + 4-Hydroxy-L-threonine  (cytosol)